Organism: Ligilactobacillus saerimneri 30a. Proteins placed by automatic annotation (unreviewed entries).

Sub-pathway: XMP from IMP
Step 1 of 1: IMP dehydrogenase (EC 1.1.1.205). Genes: guaB (D271_05085, M5J4Y9)
  IMP + NAD(+) + H2O = XMP + NADH + H(+) [RHEA:11708]

Pathway: XMP biosynthesis via de novo pathway (purine metabolism) in Ligilactobacillus saerimneri 30a.
